One subsystem of EMBL GEMs Campylobacter pinnipediorum subsp pinnipediorum RM17260, a genome-scale metabolic model of Campylobacter pinnipediorum subsp pinnipediorum RM17260: 3 reactions and 3 genes.
The model file names no subsystems; reactions are grouped by the subsystem or pathway that their identifiers have in BiGG, VMH, KEGG or MetaCyc, so a group may be only a fragment of its pathway.

reaction | equation | compartment | EC | gene rule | PMID
ACP1 FMN | FMN + H2O => Phosphate + Riboflavin | cytosol | 3.1.3.2 | WP_078440854.1 | -
GTP cyclohydrolase II | GTP + 3 H2O => Formate + 2 H+ + Diphosphate + 2 5 Diamino 6 hydroxy 4 5 phosphoribosylamino pyrimidine | cytosol | - | WP_078440824.1 | -
Diaminohydroxyphosphoribosylaminopyrimidine deaminase | H+ + H2O + 2 5 Diamino 6 hydroxy 4 5 phosphoribosylamino pyrimidine => 5-Amino-6-(5'-phosphoribosylamino)uracil + Ammonium | cytosol | - | WP_078440934.1 | -

Subsystem: Riboflavin metabolism